Coenzyme A biosynthesis in Veillonella denticariosi JCM 15641

Class: Cofactor biosynthesis. Proteins placed by automatic annotation (unreviewed entries).

Sub-pathway: CoA from (R)-pantothenate
Step 1 of 5: pantothenate kinase (EC 2.7.1.33). Genes: coaX (VEHSUH05_05235, A0A2S7Z8K0)
  (R)-pantothenate + ATP = (R)-4'-phosphopantothenate + ADP + H(+) [RHEA:16373]
Step 3 of 5: phosphopantothenoylcysteine decarboxylase (EC 4.1.1.36); phosphopantothenate--cysteine ligase (CTP) (EC 6.3.2.5). Genes: coaBC (VEHSUH05_06630, A0A2S7Z721)
  N-[(R)-4-phosphopantothenoyl]-L-cysteine + H(+) = (R)-4'-phosphopantetheine + CO2 [RHEA:16793]
  (R)-4'-phosphopantothenate + L-cysteine + CTP = N-[(R)-4-phosphopantothenoyl]-L-cysteine + CMP + diphosphate + H(+) [RHEA:19397]
Step 4 of 5: pantetheine-phosphate adenylyltransferase (EC 2.7.7.3). Genes: coaD (VEHSUH05_06595, A0A2S7Z6V3)
  (R)-4'-phosphopantetheine + ATP + H(+) = 3'-dephospho-CoA + diphosphate [RHEA:19801]
Step 5 of 5: dephospho-CoA kinase (EC 2.7.1.24). Genes: coaE (VEHSUH05_06285, A0A2S7Z7D6)
  3'-dephospho-CoA + ATP = ADP + CoA + H(+) [RHEA:18245]
